Organism: Botryobasidium botryosum FD-172 SS1. Proteins placed by automatic annotation (unreviewed entries).

Sub-pathway: 2-dehydro-3-deoxy-D-gluconate from pectin
Step 1 of 5: pectinesterase (EC 3.1.1.11). Genes: BOTBODRAFT_167952 (A0A067M3Y1), BOTBODRAFT_55205 (A0A067MGM4)
  [(1->4)-alpha-D-galacturonosyl methyl ester](n) + n H2O = [(1->4)-alpha-D-galacturonosyl](n) + n methanol + n H(+) [RHEA:22380]

Pathway: pectin degradation (glycan metabolism) in Botryobasidium botryosum FD-172 SS1.
